Organism: Homo sapiens. Proteins placed by automatic annotation (unreviewed entries).

Member: carnitine O-palmitoyltransferase (EC 2.3.1.21). Genes: CPT1B (A5PLL0), A8K5K1, B2RAQ8, Q53FV7
  (R)-carnitine + hexadecanoyl-CoA = O-hexadecanoyl-(R)-carnitine + CoA [RHEA:12661]
Member: carnitine O-palmitoyltransferase (EC 2.3.1.21); carnitine O-octanoyltransferase (EC 2.3.1.137). Genes: CPT2 (A0A1B0GTB8)
  (R)-carnitine + hexadecanoyl-CoA = O-hexadecanoyl-(R)-carnitine + CoA [RHEA:12661]
  octanoyl-CoA + (R)-carnitine = O-octanoyl-(R)-carnitine + CoA [RHEA:17177]
  4,8-dimethylnonanoyl-CoA + (R)-carnitine = O-4,8-dimethylnonanoyl-(R)-carnitine + CoA [RHEA:44860]
  dodecanoyl-CoA + (R)-carnitine = O-dodecanoyl-R-carnitine + CoA [RHEA:40279]
  decanoyl-CoA + (R)-carnitine = O-decanoyl-(R)-carnitine + CoA [RHEA:44828]
  (R)-carnitine + octadecanoyl-CoA = O-octadecanoyl-(R)-carnitine + CoA [RHEA:44840]
  (5Z)-tetradecenoyl-CoA + (R)-carnitine = O-(5Z)-tetradecenoyl-(R)-carnitine + CoA [RHEA:44852]
  (9Z)-tetradecenoyl-CoA + (R)-carnitine = O-(9Z)-tetradecenoyl-(R)-carnitine + CoA [RHEA:44848]
  eicosanoyl-CoA + (R)-carnitine = O-eicosanoyl-(R)-carnitine + CoA [RHEA:44844]
  (R)-carnitine + (9Z)-octadecenoyl-CoA = O-(9Z)-octadecenoyl-(R)-carnitine + CoA [RHEA:44856]
  tetradecanoyl-CoA + (R)-carnitine = O-tetradecanoyl-(R)-carnitine + CoA [RHEA:44832]
Member: carnitine O-palmitoyltransferase (EC 2.3.1.21); carnitine O-octanoyltransferase (EC 2.3.1.137). Genes: A0A140VK13
  (R)-carnitine + hexadecanoyl-CoA = O-hexadecanoyl-(R)-carnitine + CoA [RHEA:12661]
  octanoyl-CoA + (R)-carnitine = O-octanoyl-(R)-carnitine + CoA [RHEA:17177]
  4,8-dimethylnonanoyl-CoA + (R)-carnitine = O-4,8-dimethylnonanoyl-(R)-carnitine + CoA [RHEA:44860]
  decanoyl-CoA + (R)-carnitine = O-decanoyl-(R)-carnitine + CoA [RHEA:44828]
  (R)-carnitine + octadecanoyl-CoA = O-octadecanoyl-(R)-carnitine + CoA [RHEA:44840]
  eicosanoyl-CoA + (R)-carnitine = O-eicosanoyl-(R)-carnitine + CoA [RHEA:44844]
  (9Z)-tetradecenoyl-CoA + (R)-carnitine = O-(9Z)-tetradecenoyl-(R)-carnitine + CoA [RHEA:44848]
  (5Z)-tetradecenoyl-CoA + (R)-carnitine = O-(5Z)-tetradecenoyl-(R)-carnitine + CoA [RHEA:44852]
  (R)-carnitine + (9Z)-octadecenoyl-CoA = O-(9Z)-octadecenoyl-(R)-carnitine + CoA [RHEA:44856]
  tetradecanoyl-CoA + (R)-carnitine = O-tetradecanoyl-(R)-carnitine + CoA [RHEA:44832]
  dodecanoyl-CoA + (R)-carnitine = O-dodecanoyl-R-carnitine + CoA [RHEA:40279]
Member: carnitine O-palmitoyltransferase (EC 2.3.1.21); carnitine O-octanoyltransferase (EC 2.3.1.137). Genes: CPT2 (A0A1B0GWC0)
  (R)-carnitine + hexadecanoyl-CoA = O-hexadecanoyl-(R)-carnitine + CoA [RHEA:12661]
  octanoyl-CoA + (R)-carnitine = O-octanoyl-(R)-carnitine + CoA [RHEA:17177]
  4,8-dimethylnonanoyl-CoA + (R)-carnitine = O-4,8-dimethylnonanoyl-(R)-carnitine + CoA [RHEA:44860]
  eicosanoyl-CoA + (R)-carnitine = O-eicosanoyl-(R)-carnitine + CoA [RHEA:44844]
  dodecanoyl-CoA + (R)-carnitine = O-dodecanoyl-R-carnitine + CoA [RHEA:40279]
  decanoyl-CoA + (R)-carnitine = O-decanoyl-(R)-carnitine + CoA [RHEA:44828]
  (R)-carnitine + octadecanoyl-CoA = O-octadecanoyl-(R)-carnitine + CoA [RHEA:44840]
  (5Z)-tetradecenoyl-CoA + (R)-carnitine = O-(5Z)-tetradecenoyl-(R)-carnitine + CoA [RHEA:44852]
  tetradecanoyl-CoA + (R)-carnitine = O-tetradecanoyl-(R)-carnitine + CoA [RHEA:44832]
  (R)-carnitine + (9Z)-octadecenoyl-CoA = O-(9Z)-octadecenoyl-(R)-carnitine + CoA [RHEA:44856]
  (9Z)-tetradecenoyl-CoA + (R)-carnitine = O-(9Z)-tetradecenoyl-(R)-carnitine + CoA [RHEA:44848]
Member: carnitine O-palmitoyltransferase (EC 2.3.1.21); carnitine O-octanoyltransferase (EC 2.3.1.137). Genes: CPT2 (A0A1B0GVF3)
  (R)-carnitine + hexadecanoyl-CoA = O-hexadecanoyl-(R)-carnitine + CoA [RHEA:12661]
  octanoyl-CoA + (R)-carnitine = O-octanoyl-(R)-carnitine + CoA [RHEA:17177]
  4,8-dimethylnonanoyl-CoA + (R)-carnitine = O-4,8-dimethylnonanoyl-(R)-carnitine + CoA [RHEA:44860]
  eicosanoyl-CoA + (R)-carnitine = O-eicosanoyl-(R)-carnitine + CoA [RHEA:44844]
  decanoyl-CoA + (R)-carnitine = O-decanoyl-(R)-carnitine + CoA [RHEA:44828]
  (R)-carnitine + octadecanoyl-CoA = O-octadecanoyl-(R)-carnitine + CoA [RHEA:44840]
  tetradecanoyl-CoA + (R)-carnitine = O-tetradecanoyl-(R)-carnitine + CoA [RHEA:44832]
  dodecanoyl-CoA + (R)-carnitine = O-dodecanoyl-R-carnitine + CoA [RHEA:40279]
  (9Z)-tetradecenoyl-CoA + (R)-carnitine = O-(9Z)-tetradecenoyl-(R)-carnitine + CoA [RHEA:44848]
  (R)-carnitine + (9Z)-octadecenoyl-CoA = O-(9Z)-octadecenoyl-(R)-carnitine + CoA [RHEA:44856]
  (5Z)-tetradecenoyl-CoA + (R)-carnitine = O-(5Z)-tetradecenoyl-(R)-carnitine + CoA [RHEA:44852]
Member: carnitine O-palmitoyltransferase (EC 2.3.1.21); carnitine O-octanoyltransferase (EC 2.3.1.137). Genes: CPT2 (A0A1B0GV75)
  (R)-carnitine + hexadecanoyl-CoA = O-hexadecanoyl-(R)-carnitine + CoA [RHEA:12661]
  octanoyl-CoA + (R)-carnitine = O-octanoyl-(R)-carnitine + CoA [RHEA:17177]
  4,8-dimethylnonanoyl-CoA + (R)-carnitine = O-4,8-dimethylnonanoyl-(R)-carnitine + CoA [RHEA:44860]
  eicosanoyl-CoA + (R)-carnitine = O-eicosanoyl-(R)-carnitine + CoA [RHEA:44844]
  (9Z)-tetradecenoyl-CoA + (R)-carnitine = O-(9Z)-tetradecenoyl-(R)-carnitine + CoA [RHEA:44848]
  tetradecanoyl-CoA + (R)-carnitine = O-tetradecanoyl-(R)-carnitine + CoA [RHEA:44832]
  (5Z)-tetradecenoyl-CoA + (R)-carnitine = O-(5Z)-tetradecenoyl-(R)-carnitine + CoA [RHEA:44852]
  dodecanoyl-CoA + (R)-carnitine = O-dodecanoyl-R-carnitine + CoA [RHEA:40279]
  decanoyl-CoA + (R)-carnitine = O-decanoyl-(R)-carnitine + CoA [RHEA:44828]
  (R)-carnitine + octadecanoyl-CoA = O-octadecanoyl-(R)-carnitine + CoA [RHEA:44840]
  (R)-carnitine + (9Z)-octadecenoyl-CoA = O-(9Z)-octadecenoyl-(R)-carnitine + CoA [RHEA:44856]
Member: carnitine O-palmitoyltransferase (EC 2.3.1.21); carnitine O-octanoyltransferase (EC 2.3.1.137). Genes: Q53G79
  (R)-carnitine + hexadecanoyl-CoA = O-hexadecanoyl-(R)-carnitine + CoA [RHEA:12661]
  octanoyl-CoA + (R)-carnitine = O-octanoyl-(R)-carnitine + CoA [RHEA:17177]
  4,8-dimethylnonanoyl-CoA + (R)-carnitine = O-4,8-dimethylnonanoyl-(R)-carnitine + CoA [RHEA:44860]
  (5Z)-tetradecenoyl-CoA + (R)-carnitine = O-(5Z)-tetradecenoyl-(R)-carnitine + CoA [RHEA:44852]
  eicosanoyl-CoA + (R)-carnitine = O-eicosanoyl-(R)-carnitine + CoA [RHEA:44844]
  (9Z)-tetradecenoyl-CoA + (R)-carnitine = O-(9Z)-tetradecenoyl-(R)-carnitine + CoA [RHEA:44848]
  tetradecanoyl-CoA + (R)-carnitine = O-tetradecanoyl-(R)-carnitine + CoA [RHEA:44832]
  (R)-carnitine + (9Z)-octadecenoyl-CoA = O-(9Z)-octadecenoyl-(R)-carnitine + CoA [RHEA:44856]
  dodecanoyl-CoA + (R)-carnitine = O-dodecanoyl-R-carnitine + CoA [RHEA:40279]
  decanoyl-CoA + (R)-carnitine = O-decanoyl-(R)-carnitine + CoA [RHEA:44828]
  (R)-carnitine + octadecanoyl-CoA = O-octadecanoyl-(R)-carnitine + CoA [RHEA:44840]
Member: enoyl-CoA hydratase (EC 4.2.1.17); long-chain-3-hydroxyacyl-CoA dehydrogenase (EC 1.1.1.211). Genes: HADHA (H0YFD6)
  a (3S)-3-hydroxyacyl-CoA = a (2E)-enoyl-CoA + H2O [RHEA:16105]
  a 4-saturated-(3S)-3-hydroxyacyl-CoA = a (3E)-enoyl-CoA + H2O [RHEA:20724]
  (3S)-hydroxyhexadecanoyl-CoA + NAD(+) = 3-oxohexadecanoyl-CoA + NADH + H(+) [RHEA:31159]
  (3S)-hydroxydecanoyl-CoA + NAD(+) = 3-oxodecanoyl-CoA + NADH + H(+) [RHEA:31187]
  (3S)-hydroxyhexadecanoyl-CoA = (2E)-hexadecenoyl-CoA + H2O [RHEA:31163]
  (3S)-hydroxyoctanoyl-CoA + NAD(+) = 3-oxooctanoyl-CoA + NADH + H(+) [RHEA:31195]
  (3S)-hydroxytetradecanoyl-CoA + NAD(+) = 3-oxotetradecanoyl-CoA + NADH + H(+) [RHEA:31167]
  (3S)-3-hydroxydodecanoyl-CoA = (2E)-dodecenoyl-CoA + H2O [RHEA:31075]
  (3S)-hydroxyoctanoyl-CoA = (2E)-octenoyl-CoA + H2O [RHEA:31199]
  (3S)-3-hydroxydodecanoyl-CoA + NAD(+) = 3-oxododecanoyl-CoA + NADH + H(+) [RHEA:31179]
  1'-[1,2-di-(9Z,12Z-octadecadienoyl)-sn-glycero-3-phospho]-3'-[1-(9Z,12Z-octadecadienoyl)-sn-glycero-3-phospho]-glycerol + (9Z,12Z)-octadecadienoyl-CoA = 1',3'-bis-[1,2-di-(9Z,12Z-octadecadienoyl)-sn-glycero-3-phospho]-glycerol + CoA [RHEA:43672]
  a long-chain (3S)-3-hydroxy fatty acyl-CoA + NAD(+) = a long-chain 3-oxo-fatty acyl-CoA + NADH + H(+) [RHEA:52656]
  1'-[1,2-di-(9Z,12Z-octadecadienoyl)-sn-glycero-3-phospho]-3'-[1-(9Z,12Z-octadecadienoyl)-sn-glycero-3-phospho]-glycerol + hexadecanoyl-CoA = 1'-[1,2-di-(9Z,12Z-octadecadienoyl)-sn-glycero-3-phospho]-3'-[1-(9Z,12Z-octadecadienoyl)-2-hexadecanoyl-sn-glycero-3-phospho]-glycerol + CoA [RHEA:43680]
  1'-[1,2-di-(9Z,12Z-octadecadienoyl)-sn-glycero-3-phospho]-3'-[1-(9Z,12Z-octadecadienoyl)-sn-glycero-3-phospho]-glycerol + (9Z)-octadecenoyl-CoA = 1'-[1,2-di-(9Z,12Z-octadecadienoyl)-sn-glycero-3-phospho]-3'-[1-(9Z,12Z-octadecadienoyl)-2-(9Z-octadecenoyl)-sn-glycero-3-phospho]-glycerol + CoA [RHEA:43676]
Member: enoyl-CoA hydratase (EC 4.2.1.17); long-chain-3-hydroxyacyl-CoA dehydrogenase (EC 1.1.1.211). Genes: E9KL44
  a (3S)-3-hydroxyacyl-CoA = a (2E)-enoyl-CoA + H2O [RHEA:16105]
  a 4-saturated-(3S)-3-hydroxyacyl-CoA = a (3E)-enoyl-CoA + H2O [RHEA:20724]
  (3S)-hydroxyhexadecanoyl-CoA + NAD(+) = 3-oxohexadecanoyl-CoA + NADH + H(+) [RHEA:31159]
  (3S)-hydroxydecanoyl-CoA + NAD(+) = 3-oxodecanoyl-CoA + NADH + H(+) [RHEA:31187]
  (3S)-hydroxyhexadecanoyl-CoA = (2E)-hexadecenoyl-CoA + H2O [RHEA:31163]
  (3S)-hydroxyoctanoyl-CoA + NAD(+) = 3-oxooctanoyl-CoA + NADH + H(+) [RHEA:31195]
  (3S)-hydroxyoctanoyl-CoA = (2E)-octenoyl-CoA + H2O [RHEA:31199]
  (3S)-3-hydroxydodecanoyl-CoA = (2E)-dodecenoyl-CoA + H2O [RHEA:31075]
  (3S)-3-hydroxydodecanoyl-CoA + NAD(+) = 3-oxododecanoyl-CoA + NADH + H(+) [RHEA:31179]
  (3S)-hydroxytetradecanoyl-CoA + NAD(+) = 3-oxotetradecanoyl-CoA + NADH + H(+) [RHEA:31167]
  1'-[1,2-di-(9Z,12Z-octadecadienoyl)-sn-glycero-3-phospho]-3'-[1-(9Z,12Z-octadecadienoyl)-sn-glycero-3-phospho]-glycerol + (9Z)-octadecenoyl-CoA = 1'-[1,2-di-(9Z,12Z-octadecadienoyl)-sn-glycero-3-phospho]-3'-[1-(9Z,12Z-octadecadienoyl)-2-(9Z-octadecenoyl)-sn-glycero-3-phospho]-glycerol + CoA [RHEA:43676]
  1'-[1,2-di-(9Z,12Z-octadecadienoyl)-sn-glycero-3-phospho]-3'-[1-(9Z,12Z-octadecadienoyl)-sn-glycero-3-phospho]-glycerol + hexadecanoyl-CoA = 1'-[1,2-di-(9Z,12Z-octadecadienoyl)-sn-glycero-3-phospho]-3'-[1-(9Z,12Z-octadecadienoyl)-2-hexadecanoyl-sn-glycero-3-phospho]-glycerol + CoA [RHEA:43680]
  a long-chain (3S)-3-hydroxy fatty acyl-CoA + NAD(+) = a long-chain 3-oxo-fatty acyl-CoA + NADH + H(+) [RHEA:52656]
  1'-[1,2-di-(9Z,12Z-octadecadienoyl)-sn-glycero-3-phospho]-3'-[1-(9Z,12Z-octadecadienoyl)-sn-glycero-3-phospho]-glycerol + (9Z,12Z)-octadecadienoyl-CoA = 1',3'-bis-[1,2-di-(9Z,12Z-octadecadienoyl)-sn-glycero-3-phospho]-glycerol + CoA [RHEA:43672]
Member: carnitine O-octanoyltransferase (EC 2.3.1.137). Genes: CROT (C9J3D7)
  octanoyl-CoA + (R)-carnitine = O-octanoyl-(R)-carnitine + CoA [RHEA:17177]
  4,8-dimethylnonanoyl-CoA + (R)-carnitine = O-4,8-dimethylnonanoyl-(R)-carnitine + CoA [RHEA:44860]
Member: carnitine O-octanoyltransferase (EC 2.3.1.137). Genes: CRAT (H0Y4Z7)
  octanoyl-CoA + (R)-carnitine = O-octanoyl-(R)-carnitine + CoA [RHEA:17177]
  4,8-dimethylnonanoyl-CoA + (R)-carnitine = O-4,8-dimethylnonanoyl-(R)-carnitine + CoA [RHEA:44860]
  decanoyl-CoA + (R)-carnitine = O-decanoyl-(R)-carnitine + CoA [RHEA:44828]
Member: enoyl-CoA hydratase 2 (EC 4.2.1.119); (3R)-hydroxyacyl-CoA dehydrogenase (EC 1.1.1.n12); 3alpha,7alpha,12alpha-trihydroxy-5beta-cholest-24-enoyl-CoA hydratase (EC 4.2.1.107). Genes: HSD17B4 (hCG_37330, A0A0S2Z4J1)
  a (3R)-3-hydroxyacyl-CoA = a (2E)-enoyl-CoA + H2O [RHEA:26526]
  a (3R)-3-hydroxyacyl-CoA + NAD(+) = a 3-oxoacyl-CoA + NADH + H(+) [RHEA:32711]
  (3R)-hydroxyhexadecanoyl-CoA = (2E)-hexadecenoyl-CoA + H2O [RHEA:39159]
  (3R)-hydroxyoctanoyl-CoA + NAD(+) = 3-oxooctanoyl-CoA + NADH + H(+) [RHEA:40191]
  (3R)-3-hydroxydecanoyl-CoA = (2E)-decenoyl-CoA + H2O [RHEA:45992]
  (24R,25R)-3alpha,7alpha,12alpha,24-tetrahydroxy-5beta-cholestan-26-oyl-CoA = (24E)-3alpha,7alpha,12alpha-trihydroxy-5beta-cholest-24-en-26-oyl-CoA + H2O [RHEA:18933]
  (3R)-3-hydroxydecanoyl-CoA + NAD(+) = 3-oxodecanoyl-CoA + NADH + H(+) [RHEA:45832]
  (3R)-hydroxyhexadecanedioyl-CoA + NAD(+) = 3-oxohexadecanedioyl-CoA + NADH + H(+) [RHEA:40263]
  (2E)-hexadecenedioyl-CoA + H2O = (3R)-hydroxyhexadecanedioyl-CoA [RHEA:40255]
  (3R)-hydroxyhexadecanoyl-CoA + NAD(+) = 3-oxohexadecanoyl-CoA + NADH + H(+) [RHEA:40243]
  (2E)-octenoyl-CoA + H2O = (3R)-hydroxyoctanoyl-CoA [RHEA:40187]
  (24R,25R)-3alpha,7alpha,12alpha,24-tetrahydroxy-5beta-cholestan-26-oyl-CoA + NAD(+) = 3alpha,7alpha,12alpha-trihydroxy-24-oxo-5beta-cholestan-26-oyl-CoA + NADH + H(+) [RHEA:47088]
Member: enoyl-CoA hydratase 2 (EC 4.2.1.119); (3R)-hydroxyacyl-CoA dehydrogenase (EC 1.1.1.n12); 3alpha,7alpha,12alpha-trihydroxy-5beta-cholest-24-enoyl-CoA hydratase (EC 4.2.1.107). Genes: B4DI68
  a (3R)-3-hydroxyacyl-CoA = a (2E)-enoyl-CoA + H2O [RHEA:26526]
  a (3R)-3-hydroxyacyl-CoA + NAD(+) = a 3-oxoacyl-CoA + NADH + H(+) [RHEA:32711]
  (3R)-hydroxyhexadecanoyl-CoA = (2E)-hexadecenoyl-CoA + H2O [RHEA:39159]
  (24R,25R)-3alpha,7alpha,12alpha,24-tetrahydroxy-5beta-cholestan-26-oyl-CoA + NAD(+) = 3alpha,7alpha,12alpha-trihydroxy-24-oxo-5beta-cholestan-26-oyl-CoA + NADH + H(+) [RHEA:47088]
  (3R)-hydroxyhexadecanoyl-CoA + NAD(+) = 3-oxohexadecanoyl-CoA + NADH + H(+) [RHEA:40243]
  (2E)-octenoyl-CoA + H2O = (3R)-hydroxyoctanoyl-CoA [RHEA:40187]
  (3R)-hydroxyhexadecanedioyl-CoA + NAD(+) = 3-oxohexadecanedioyl-CoA + NADH + H(+) [RHEA:40263]
  (3R)-3-hydroxydecanoyl-CoA = (2E)-decenoyl-CoA + H2O [RHEA:45992]
  (3R)-3-hydroxydecanoyl-CoA + NAD(+) = 3-oxodecanoyl-CoA + NADH + H(+) [RHEA:45832]
  (24R,25R)-3alpha,7alpha,12alpha,24-tetrahydroxy-5beta-cholestan-26-oyl-CoA = (24E)-3alpha,7alpha,12alpha-trihydroxy-5beta-cholest-24-en-26-oyl-CoA + H2O [RHEA:18933]
  (2E)-hexadecenedioyl-CoA + H2O = (3R)-hydroxyhexadecanedioyl-CoA [RHEA:40255]
  (3R)-hydroxyoctanoyl-CoA + NAD(+) = 3-oxooctanoyl-CoA + NADH + H(+) [RHEA:40191]
Member: enoyl-CoA hydratase 2 (EC 4.2.1.119); (3R)-hydroxyacyl-CoA dehydrogenase (EC 1.1.1.n12); 3alpha,7alpha,12alpha-trihydroxy-5beta-cholest-24-enoyl-CoA hydratase (EC 4.2.1.107). Genes: HSD17B4 (A0A804HKU2)
  a (3R)-3-hydroxyacyl-CoA = a (2E)-enoyl-CoA + H2O [RHEA:26526]
  a (3R)-3-hydroxyacyl-CoA + NAD(+) = a 3-oxoacyl-CoA + NADH + H(+) [RHEA:32711]
  (2E)-hexadecenedioyl-CoA + H2O = (3R)-hydroxyhexadecanedioyl-CoA [RHEA:40255]
  (24R,25R)-3alpha,7alpha,12alpha,24-tetrahydroxy-5beta-cholestan-26-oyl-CoA = (24E)-3alpha,7alpha,12alpha-trihydroxy-5beta-cholest-24-en-26-oyl-CoA + H2O [RHEA:18933]
  (3R)-3-hydroxydecanoyl-CoA + NAD(+) = 3-oxodecanoyl-CoA + NADH + H(+) [RHEA:45832]
  (3R)-hydroxyoctanoyl-CoA + NAD(+) = 3-oxooctanoyl-CoA + NADH + H(+) [RHEA:40191]
  (3R)-hydroxyhexadecanoyl-CoA = (2E)-hexadecenoyl-CoA + H2O [RHEA:39159]
  (3R)-hydroxyhexadecanedioyl-CoA + NAD(+) = 3-oxohexadecanedioyl-CoA + NADH + H(+) [RHEA:40263]
  (3R)-hydroxyhexadecanoyl-CoA + NAD(+) = 3-oxohexadecanoyl-CoA + NADH + H(+) [RHEA:40243]
  (24R,25R)-3alpha,7alpha,12alpha,24-tetrahydroxy-5beta-cholestan-26-oyl-CoA + NAD(+) = 3alpha,7alpha,12alpha-trihydroxy-24-oxo-5beta-cholestan-26-oyl-CoA + NADH + H(+) [RHEA:47088]
  (3R)-3-hydroxydecanoyl-CoA = (2E)-decenoyl-CoA + H2O [RHEA:45992]
  (2E)-octenoyl-CoA + H2O = (3R)-hydroxyoctanoyl-CoA [RHEA:40187]
Member: enoyl-CoA hydratase 2 (EC 4.2.1.119); (3R)-hydroxyacyl-CoA dehydrogenase (EC 1.1.1.n12); 3alpha,7alpha,12alpha-trihydroxy-5beta-cholest-24-enoyl-CoA hydratase (EC 4.2.1.107). Genes: B2R659
  a (3R)-3-hydroxyacyl-CoA = a (2E)-enoyl-CoA + H2O [RHEA:26526]
  a (3R)-3-hydroxyacyl-CoA + NAD(+) = a 3-oxoacyl-CoA + NADH + H(+) [RHEA:32711]
  (2E)-hexadecenedioyl-CoA + H2O = (3R)-hydroxyhexadecanedioyl-CoA [RHEA:40255]
  (3R)-hydroxyhexadecanoyl-CoA = (2E)-hexadecenoyl-CoA + H2O [RHEA:39159]
  (2E)-octenoyl-CoA + H2O = (3R)-hydroxyoctanoyl-CoA [RHEA:40187]
  (3R)-hydroxyhexadecanoyl-CoA + NAD(+) = 3-oxohexadecanoyl-CoA + NADH + H(+) [RHEA:40243]
  (24R,25R)-3alpha,7alpha,12alpha,24-tetrahydroxy-5beta-cholestan-26-oyl-CoA + NAD(+) = 3alpha,7alpha,12alpha-trihydroxy-24-oxo-5beta-cholestan-26-oyl-CoA + NADH + H(+) [RHEA:47088]
  (24R,25R)-3alpha,7alpha,12alpha,24-tetrahydroxy-5beta-cholestan-26-oyl-CoA = (24E)-3alpha,7alpha,12alpha-trihydroxy-5beta-cholest-24-en-26-oyl-CoA + H2O [RHEA:18933]
  (3R)-hydroxyhexadecanedioyl-CoA + NAD(+) = 3-oxohexadecanedioyl-CoA + NADH + H(+) [RHEA:40263]
  (3R)-3-hydroxydecanoyl-CoA + NAD(+) = 3-oxodecanoyl-CoA + NADH + H(+) [RHEA:45832]
  (3R)-hydroxyoctanoyl-CoA + NAD(+) = 3-oxooctanoyl-CoA + NADH + H(+) [RHEA:40191]
  (3R)-3-hydroxydecanoyl-CoA = (2E)-decenoyl-CoA + H2O [RHEA:45992]
Member: enoyl-CoA hydratase 2 (EC 4.2.1.119); (3R)-hydroxyacyl-CoA dehydrogenase (EC 1.1.1.n12); 3alpha,7alpha,12alpha-trihydroxy-5beta-cholest-24-enoyl-CoA hydratase (EC 4.2.1.107). Genes: HSD17B4 (A0A2R8YD50)
  a (3R)-3-hydroxyacyl-CoA = a (2E)-enoyl-CoA + H2O [RHEA:26526]
  a (3R)-3-hydroxyacyl-CoA + NAD(+) = a 3-oxoacyl-CoA + NADH + H(+) [RHEA:32711]
  (2E)-hexadecenedioyl-CoA + H2O = (3R)-hydroxyhexadecanedioyl-CoA [RHEA:40255]
  (2E)-octenoyl-CoA + H2O = (3R)-hydroxyoctanoyl-CoA [RHEA:40187]
  (3R)-3-hydroxydecanoyl-CoA = (2E)-decenoyl-CoA + H2O [RHEA:45992]
  (3R)-hydroxyhexadecanoyl-CoA = (2E)-hexadecenoyl-CoA + H2O [RHEA:39159]
  (3R)-3-hydroxydecanoyl-CoA + NAD(+) = 3-oxodecanoyl-CoA + NADH + H(+) [RHEA:45832]
  (3R)-hydroxyhexadecanoyl-CoA + NAD(+) = 3-oxohexadecanoyl-CoA + NADH + H(+) [RHEA:40243]
  (24R,25R)-3alpha,7alpha,12alpha,24-tetrahydroxy-5beta-cholestan-26-oyl-CoA + NAD(+) = 3alpha,7alpha,12alpha-trihydroxy-24-oxo-5beta-cholestan-26-oyl-CoA + NADH + H(+) [RHEA:47088]
  (24R,25R)-3alpha,7alpha,12alpha,24-tetrahydroxy-5beta-cholestan-26-oyl-CoA = (24E)-3alpha,7alpha,12alpha-trihydroxy-5beta-cholest-24-en-26-oyl-CoA + H2O [RHEA:18933]
  (3R)-hydroxyhexadecanedioyl-CoA + NAD(+) = 3-oxohexadecanedioyl-CoA + NADH + H(+) [RHEA:40263]
  (3R)-hydroxyoctanoyl-CoA + NAD(+) = 3-oxooctanoyl-CoA + NADH + H(+) [RHEA:40191]
Member: enoyl-CoA hydratase 2 (EC 4.2.1.119); (3R)-hydroxyacyl-CoA dehydrogenase (EC 1.1.1.n12); 3alpha,7alpha,12alpha-trihydroxy-5beta-cholest-24-enoyl-CoA hydratase (EC 4.2.1.107). Genes: B4DDM5
  a (3R)-3-hydroxyacyl-CoA = a (2E)-enoyl-CoA + H2O [RHEA:26526]
  a (3R)-3-hydroxyacyl-CoA + NAD(+) = a 3-oxoacyl-CoA + NADH + H(+) [RHEA:32711]
  (3R)-hydroxyhexadecanedioyl-CoA + NAD(+) = 3-oxohexadecanedioyl-CoA + NADH + H(+) [RHEA:40263]
  (3R)-hydroxyoctanoyl-CoA + NAD(+) = 3-oxooctanoyl-CoA + NADH + H(+) [RHEA:40191]
  (2E)-hexadecenedioyl-CoA + H2O = (3R)-hydroxyhexadecanedioyl-CoA [RHEA:40255]
  (24R,25R)-3alpha,7alpha,12alpha,24-tetrahydroxy-5beta-cholestan-26-oyl-CoA = (24E)-3alpha,7alpha,12alpha-trihydroxy-5beta-cholest-24-en-26-oyl-CoA + H2O [RHEA:18933]
  (24R,25R)-3alpha,7alpha,12alpha,24-tetrahydroxy-5beta-cholestan-26-oyl-CoA + NAD(+) = 3alpha,7alpha,12alpha-trihydroxy-24-oxo-5beta-cholestan-26-oyl-CoA + NADH + H(+) [RHEA:47088]
  (3R)-3-hydroxydecanoyl-CoA + NAD(+) = 3-oxodecanoyl-CoA + NADH + H(+) [RHEA:45832]
  (3R)-3-hydroxydecanoyl-CoA = (2E)-decenoyl-CoA + H2O [RHEA:45992]
  (3R)-hydroxyhexadecanoyl-CoA + NAD(+) = 3-oxohexadecanoyl-CoA + NADH + H(+) [RHEA:40243]
  (3R)-hydroxyhexadecanoyl-CoA = (2E)-hexadecenoyl-CoA + H2O [RHEA:39159]
  (2E)-octenoyl-CoA + H2O = (3R)-hydroxyoctanoyl-CoA [RHEA:40187]
Member: enoyl-CoA hydratase 2 (EC 4.2.1.119); (3R)-hydroxyacyl-CoA dehydrogenase (EC 1.1.1.n12); 3alpha,7alpha,12alpha-trihydroxy-5beta-cholest-24-enoyl-CoA hydratase (EC 4.2.1.107). Genes: HSD17B4 (A0A2R8Y7L2)
  a (3R)-3-hydroxyacyl-CoA = a (2E)-enoyl-CoA + H2O [RHEA:26526]
  a (3R)-3-hydroxyacyl-CoA + NAD(+) = a 3-oxoacyl-CoA + NADH + H(+) [RHEA:32711]
  (3R)-hydroxyhexadecanedioyl-CoA + NAD(+) = 3-oxohexadecanedioyl-CoA + NADH + H(+) [RHEA:40263]
  (3R)-hydroxyoctanoyl-CoA + NAD(+) = 3-oxooctanoyl-CoA + NADH + H(+) [RHEA:40191]
  (2E)-hexadecenedioyl-CoA + H2O = (3R)-hydroxyhexadecanedioyl-CoA [RHEA:40255]
  (3R)-3-hydroxydecanoyl-CoA + NAD(+) = 3-oxodecanoyl-CoA + NADH + H(+) [RHEA:45832]
  (24R,25R)-3alpha,7alpha,12alpha,24-tetrahydroxy-5beta-cholestan-26-oyl-CoA = (24E)-3alpha,7alpha,12alpha-trihydroxy-5beta-cholest-24-en-26-oyl-CoA + H2O [RHEA:18933]
  (24R,25R)-3alpha,7alpha,12alpha,24-tetrahydroxy-5beta-cholestan-26-oyl-CoA + NAD(+) = 3alpha,7alpha,12alpha-trihydroxy-24-oxo-5beta-cholestan-26-oyl-CoA + NADH + H(+) [RHEA:47088]
  (2E)-octenoyl-CoA + H2O = (3R)-hydroxyoctanoyl-CoA [RHEA:40187]
  (3R)-3-hydroxydecanoyl-CoA = (2E)-decenoyl-CoA + H2O [RHEA:45992]
  (3R)-hydroxyhexadecanoyl-CoA + NAD(+) = 3-oxohexadecanoyl-CoA + NADH + H(+) [RHEA:40243]
  (3R)-hydroxyhexadecanoyl-CoA = (2E)-hexadecenoyl-CoA + H2O [RHEA:39159]
Member: enoyl-CoA hydratase 2 (EC 4.2.1.119); (3R)-hydroxyacyl-CoA dehydrogenase (EC 1.1.1.n12); 3alpha,7alpha,12alpha-trihydroxy-5beta-cholest-24-enoyl-CoA hydratase (EC 4.2.1.107). Genes: B3KSP2
  a (3R)-3-hydroxyacyl-CoA = a (2E)-enoyl-CoA + H2O [RHEA:26526]
  a (3R)-3-hydroxyacyl-CoA + NAD(+) = a 3-oxoacyl-CoA + NADH + H(+) [RHEA:32711]
  (3R)-3-hydroxydecanoyl-CoA + NAD(+) = 3-oxodecanoyl-CoA + NADH + H(+) [RHEA:45832]
  (24R,25R)-3alpha,7alpha,12alpha,24-tetrahydroxy-5beta-cholestan-26-oyl-CoA = (24E)-3alpha,7alpha,12alpha-trihydroxy-5beta-cholest-24-en-26-oyl-CoA + H2O [RHEA:18933]
  (3R)-hydroxyoctanoyl-CoA + NAD(+) = 3-oxooctanoyl-CoA + NADH + H(+) [RHEA:40191]
  (3R)-3-hydroxydecanoyl-CoA = (2E)-decenoyl-CoA + H2O [RHEA:45992]
  (3R)-hydroxyhexadecanedioyl-CoA + NAD(+) = 3-oxohexadecanedioyl-CoA + NADH + H(+) [RHEA:40263]
  (3R)-hydroxyhexadecanoyl-CoA + NAD(+) = 3-oxohexadecanoyl-CoA + NADH + H(+) [RHEA:40243]
  (3R)-hydroxyhexadecanoyl-CoA = (2E)-hexadecenoyl-CoA + H2O [RHEA:39159]
  (24R,25R)-3alpha,7alpha,12alpha,24-tetrahydroxy-5beta-cholestan-26-oyl-CoA + NAD(+) = 3alpha,7alpha,12alpha-trihydroxy-24-oxo-5beta-cholestan-26-oyl-CoA + NADH + H(+) [RHEA:47088]
  (2E)-hexadecenedioyl-CoA + H2O = (3R)-hydroxyhexadecanedioyl-CoA [RHEA:40255]
  (2E)-octenoyl-CoA + H2O = (3R)-hydroxyoctanoyl-CoA [RHEA:40187]
Member: enoyl-CoA hydratase 2 (EC 4.2.1.119); (3R)-hydroxyacyl-CoA dehydrogenase (EC 1.1.1.n12); 3alpha,7alpha,12alpha-trihydroxy-5beta-cholest-24-enoyl-CoA hydratase (EC 4.2.1.107). Genes: B4DSD0
  a (3R)-3-hydroxyacyl-CoA = a (2E)-enoyl-CoA + H2O [RHEA:26526]
  a (3R)-3-hydroxyacyl-CoA + NAD(+) = a 3-oxoacyl-CoA + NADH + H(+) [RHEA:32711]
  (3R)-3-hydroxydecanoyl-CoA + NAD(+) = 3-oxodecanoyl-CoA + NADH + H(+) [RHEA:45832]
  (24R,25R)-3alpha,7alpha,12alpha,24-tetrahydroxy-5beta-cholestan-26-oyl-CoA = (24E)-3alpha,7alpha,12alpha-trihydroxy-5beta-cholest-24-en-26-oyl-CoA + H2O [RHEA:18933]
  (3R)-hydroxyoctanoyl-CoA + NAD(+) = 3-oxooctanoyl-CoA + NADH + H(+) [RHEA:40191]
  (3R)-3-hydroxydecanoyl-CoA = (2E)-decenoyl-CoA + H2O [RHEA:45992]
  (24R,25R)-3alpha,7alpha,12alpha,24-tetrahydroxy-5beta-cholestan-26-oyl-CoA + NAD(+) = 3alpha,7alpha,12alpha-trihydroxy-24-oxo-5beta-cholestan-26-oyl-CoA + NADH + H(+) [RHEA:47088]
  (2E)-hexadecenedioyl-CoA + H2O = (3R)-hydroxyhexadecanedioyl-CoA [RHEA:40255]
  (2E)-octenoyl-CoA + H2O = (3R)-hydroxyoctanoyl-CoA [RHEA:40187]
  (3R)-hydroxyhexadecanoyl-CoA = (2E)-hexadecenoyl-CoA + H2O [RHEA:39159]
  (3R)-hydroxyhexadecanedioyl-CoA + NAD(+) = 3-oxohexadecanedioyl-CoA + NADH + H(+) [RHEA:40263]
  (3R)-hydroxyhexadecanoyl-CoA + NAD(+) = 3-oxohexadecanoyl-CoA + NADH + H(+) [RHEA:40243]
Member: enoyl-CoA hydratase 2 (EC 4.2.1.119); (3R)-hydroxyacyl-CoA dehydrogenase (EC 1.1.1.n12); 3alpha,7alpha,12alpha-trihydroxy-5beta-cholest-24-enoyl-CoA hydratase (EC 4.2.1.107). Genes: HSD17B4 (E7ET17)
  a (3R)-3-hydroxyacyl-CoA = a (2E)-enoyl-CoA + H2O [RHEA:26526]
  a (3R)-3-hydroxyacyl-CoA + NAD(+) = a 3-oxoacyl-CoA + NADH + H(+) [RHEA:32711]
  (24R,25R)-3alpha,7alpha,12alpha,24-tetrahydroxy-5beta-cholestan-26-oyl-CoA + NAD(+) = 3alpha,7alpha,12alpha-trihydroxy-24-oxo-5beta-cholestan-26-oyl-CoA + NADH + H(+) [RHEA:47088]
  (3R)-hydroxyhexadecanoyl-CoA + NAD(+) = 3-oxohexadecanoyl-CoA + NADH + H(+) [RHEA:40243]
  (3R)-hydroxyhexadecanoyl-CoA = (2E)-hexadecenoyl-CoA + H2O [RHEA:39159]
  (3R)-3-hydroxydecanoyl-CoA = (2E)-decenoyl-CoA + H2O [RHEA:45992]
  (2E)-octenoyl-CoA + H2O = (3R)-hydroxyoctanoyl-CoA [RHEA:40187]
  (3R)-3-hydroxydecanoyl-CoA + NAD(+) = 3-oxodecanoyl-CoA + NADH + H(+) [RHEA:45832]
  (24R,25R)-3alpha,7alpha,12alpha,24-tetrahydroxy-5beta-cholestan-26-oyl-CoA = (24E)-3alpha,7alpha,12alpha-trihydroxy-5beta-cholest-24-en-26-oyl-CoA + H2O [RHEA:18933]
  (3R)-hydroxyhexadecanedioyl-CoA + NAD(+) = 3-oxohexadecanedioyl-CoA + NADH + H(+) [RHEA:40263]
  (2E)-hexadecenedioyl-CoA + H2O = (3R)-hydroxyhexadecanedioyl-CoA [RHEA:40255]
  (3R)-hydroxyoctanoyl-CoA + NAD(+) = 3-oxooctanoyl-CoA + NADH + H(+) [RHEA:40191]
Member. Genes: B4DRH6, HADHA (A0A2R8Y4F5)
  (3S)-hydroxyhexadecanoyl-CoA + NAD(+) = 3-oxohexadecanoyl-CoA + NADH + H(+) [RHEA:31159]
  (3S)-hydroxydecanoyl-CoA + NAD(+) = 3-oxodecanoyl-CoA + NADH + H(+) [RHEA:31187]
  (3S)-hydroxyhexadecanoyl-CoA = (2E)-hexadecenoyl-CoA + H2O [RHEA:31163]
Member. Genes: CRAT (A6PVN3), CPT1C (M0QZ13), ChAT (Q6LEN6), Q8WXE3
  4,8-dimethylnonanoyl-CoA + (R)-carnitine = O-4,8-dimethylnonanoyl-(R)-carnitine + CoA [RHEA:44860]
Member. Genes: A0A384MR44
  (3E,5Z,8Z,11Z,14Z)-eicosapentaenoyl-CoA = (2E,4E,8Z,11Z,14Z)-eicosapentaenoyl-CoA [RHEA:45224]
  (3E,5Z)-octadienoyl-CoA = (2E,4E)-octadienoyl-CoA [RHEA:45244]
Other members. Genes: HSD17B4 (E7EPL9), ECH1 (M0R248)

Pathway: fatty acid beta-oxidation (lipid metabolism) in Homo sapiens.
